Sulfur metabolism in Drosophila albomicans

Class: Energy metabolism. Proteins placed by automatic annotation (unreviewed entries).

Other members. Genes: LOC117578163 (A0A6P8Y792)
